Sphingolipid metabolism - Ornithinimicrobium pratense
KEGG pathway serw00600
Organism: Ornithinimicrobium pratense (Prokaryotes > Bacteria > Actinomycetota > Ornithinimicrobium)
Projected from a reference pathway through KEGG orthologs, so not all of it need apply to this organism.
Class: Metabolism > Lipid metabolism

## Reactions
  Digalactosylceramide => Galactosylceramide. Digalactosylceramide + H2O <=> Galactosylceramide + D-Galactose (R04019, EC 3.2.1.22). Catalysed by alpha-galactosidase: FY030_07225.
  alpha-D-Galactosyl-(1->4)-beta-D-galactosyl-(1->4)-beta-D-glucosyl-(1<->1)-ceramide => Lactosylceramide. alpha-D-Galactosyl-(1->4)-beta-D-galactosyl-(1->4)-beta-D-glucosyl-(1<->1)-ceramide + H2O <=> D-Galactose + Lactosylceramide (R03618, EC 3.2.1.22). Catalysed by alpha-galactosidase: FY030_07225.
